# Glycerophospholipid metabolism - Roseibium aggregatum
KEGG pathway ragg00564
Organism: Roseibium aggregatum (Prokaryotes > Bacteria > Alphaproteobacteria > Roseibium)
Genes are placed on KEGG's reference pathway by orthology. The organism may not use every step.
Class: Metabolism > Lipid metabolism

Phosphatidylcholine (PC) biosynthesis, PE => PC (module M00091, complete in this genome):
1) Phosphatidylethanolamine => Phosphatidyl-N-methylethanolamine. S-Adenosyl-L-methionine + Phosphatidylethanolamine <=> S-Adenosyl-L-homocysteine + Phosphatidyl-N-methylethanolamine (R02056, EC 2.1.1.17). Catalysed by phosphatidylethanolamine/phosphatidyl-N-methylethanolamine N-methyltransferase: QUB73_26560.
2) Phosphatidyl-N-methylethanolamine => Phosphatidyl-N-dimethylethanolamine. S-Adenosyl-L-methionine + Phosphatidyl-N-methylethanolamine <=> S-Adenosyl-L-homocysteine + Phosphatidyl-N-dimethylethanolamine (R03424, EC 2.1.1.71). Catalysed by phosphatidylethanolamine/phosphatidyl-N-methylethanolamine N-methyltransferase: QUB73_26560.
3) Phosphatidyl-N-dimethylethanolamine => Phosphatidylcholine. S-Adenosyl-L-methionine + Phosphatidyl-N-dimethylethanolamine <=> S-Adenosyl-L-homocysteine + Phosphatidylcholine (R01320, EC 2.1.1.71). Catalysed by phosphatidylethanolamine/phosphatidyl-N-methylethanolamine N-methyltransferase: QUB73_26560.

Phosphatidylethanolamine (PE) biosynthesis, PA => PS => PE (module M00093, complete in this genome):
1) Phosphatidate => CDP-diacylglycerol. CTP + Phosphatidate <=> Diphosphate + CDP-diacylglycerol (R01799, EC 2.7.7.41). Catalysed by phosphatidate cytidylyltransferase: QUB73_10965, QUB73_14600.
2) CDP-diacylglycerol => Phosphatidylserine. CDP-diacylglycerol + L-Serine <=> CMP + Phosphatidylserine (R01800, EC 2.7.8.8). Catalysed by CDP-diacylglycerol---serine O-phosphatidyltransferase: QUB73_18190, QUB73_27020.
3) Phosphatidylserine => Phosphatidylethanolamine. Phosphatidylserine <=> Phosphatidylethanolamine + CO2 (R02055, EC 4.1.1.65). Catalysed by phosphatidylserine decarboxylase: QUB73_18195.

Further reactions:
sn-Glycero-3-phosphocholine => sn-Glycerol 3-phosphate + Choline. sn-Glycero-3-phosphocholine + H2O <=> Choline + sn-Glycerol 3-phosphate (R01030, EC 3.1.4.46). Catalysed by glycerophosphoryl diester phosphodiesterase: QUB73_16995, QUB73_18720, QUB73_25580.
sn-Glycerol 3-phosphate <=> Glycerone phosphate. sn-Glycerol 3-phosphate + NAD+ <=> Glycerone phosphate + NADH + H+ (R00842, EC 1.1.1.94). Catalysed by glycerol-3-phosphate dehydrogenase (NAD(P)+): QUB73_04015.
1-Acyl-sn-glycerol 3-phosphate => Phosphatidate. Phosphatidate + CoA <=> 1-Acyl-sn-glycerol 3-phosphate + Acyl-CoA (R02241, EC 2.3.1.51). Catalysed by 1-acyl-sn-glycerol-3-phosphate acyltransferase: QUB73_02160.
sn-Glycerol 3-phosphate <=> Glycerone phosphate. sn-Glycerol 3-phosphate + NADP+ <=> Glycerone phosphate + NADPH + H+ (R00844, EC 1.1.1.94). Catalysed by glycerol-3-phosphate dehydrogenase (NAD(P)+): QUB73_04015.
sn-Glycerol 3-phosphate <=> Glycerone phosphate. sn-Glycerol 3-phosphate + FAD <=> Glycerone phosphate + FADH2 (R00848, EC 1.1.5.3). Catalysed by glycerol-3-phosphate dehydrogenase: QUB73_05105, glpD (QUB73_06050).
sn-Glycerol 3-phosphate => 1-Acyl-sn-glycerol 3-phosphate. Acyl phosphate + sn-Glycerol 3-phosphate <=> 1-Acyl-sn-glycerol 3-phosphate + Orthophosphate (R12241, EC 2.3.1.275). Catalysed by acyl phosphate:glycerol-3-phosphate acyltransferase: plsY (QUB73_17575).
sn-Glycero-3-phosphoethanolamine => Ethanolamine + sn-Glycerol 3-phosphate. sn-Glycero-3-phosphoethanolamine + H2O <=> Ethanolamine + sn-Glycerol 3-phosphate (R01470, EC 3.1.4.46). Catalysed by glycerophosphoryl diester phosphodiesterase: QUB73_16995, QUB73_18720, QUB73_25580.
2-Acyl-sn-glycero-3-phosphoethanolamine => Phosphatidylethanolamine. Acyl-[acyl-carrier protein] + 2-Acyl-sn-glycero-3-phosphoethanolamine <=> Acyl-carrier protein + Phosphatidylethanolamine (R04864, EC 2.3.1.40). Catalysed by acyl-[acyl-carrier-protein]-phospholipid O-acyltransferase / long-chain-fatty-acid--[acyl-carrier-protein] ligase: QUB73_13990.
CDP-diacylglycerol => Phosphatidylglycerophosphate. CDP-diacylglycerol + sn-Glycerol 3-phosphate <=> CMP + Phosphatidylglycerophosphate (R01801, EC 2.7.8.5). Catalysed by CDP-diacylglycerol---glycerol-3-phosphate 3-phosphatidyltransferase: pgsA (QUB73_08465).
Phosphatidylglycerol => Cardiolipin. 2 Phosphatidylglycerol <=> Cardiolipin + Glycerol (R07390, EC 2.7.8.-). Catalysed by cardiolipin synthase A/B: cls (QUB73_16295).
Phosphatidylglycerol => Cardiolipin. Phosphatidylglycerol + Phosphatidylethanolamine <=> Cardiolipin + Ethanolamine (R11062, EC 2.7.8.-). Catalysed by cardiolipin synthase C: family.
CDP-diacylglycerol => Phosphatidylcholine. CDP-diacylglycerol + Choline <=> CMP + Phosphatidylcholine (R05794, EC 2.7.8.24). Catalysed by phosphatidylcholine synthase: QUB73_15480.

Other genes on the map:
QUB73_05490: alpha/beta hydrolase [K01048; EC 3.1.1.5]
QUB73_07990: phospholipase

Modules complete in this genome:
Phosphatidylcholine (PC) biosynthesis, PE => PC (M00091)
Phosphatidylethanolamine (PE) biosynthesis, PA => PS => PE (M00093)
